Organism: Paenibacillus validus. Proteins placed by automatic annotation (unreviewed entries).

Sub-pathway: acetyl-CoA from myo-inositol
Step 5 of 7: 5-dehydro-2-deoxygluconokinase (EC 2.7.1.92). Genes: iolC (GNP93_10825, A0A7X2ZAC9)
  5-dehydro-2-deoxy-D-gluconate + ATP = 6-phospho-5-dehydro-2-deoxy-D-gluconate + ADP + H(+) [RHEA:13497]
Step 7 of 7: methylmalonate-semialdehyde dehydrogenase (CoA acylating) (EC 1.2.1.27). Genes: mmsA (GNP93_10820, A0A7X2ZBP3)
  3-oxopropanoate + NAD(+) + CoA + H2O = hydrogencarbonate + acetyl-CoA + NADH + H(+) [RHEA:76615]
  2-methyl-3-oxopropanoate + NAD(+) + CoA + H2O = propanoyl-CoA + hydrogencarbonate + NADH + H(+) [RHEA:20804]

Pathway: myo-inositol degradation into acetyl-CoA (polyol metabolism) in Paenibacillus validus.
